Organism: Mycoplasma mycoides subsp. mycoides SC str. PG1. Proteins placed by automatic annotation (unreviewed entries).

Other members. Genes: pfs (MSC_0443, Q6MTG5)

Pathway: L-methionine biosynthesis via salvage pathway (amino-acid biosynthesis) in Mycoplasma mycoides subsp. mycoides SC str. PG1.
